Organism: Thermoactinomyces mirandus. Proteins placed by automatic annotation (unreviewed entries).

Sub-pathway: 4-methyl-5-(2-phosphoethyl)-thiazole from 5-(2-hydroxyethyl)-4-methylthiazole
Step 1 of 1: hydroxyethylthiazole kinase (EC 2.7.1.50). Genes: thiM (H2C83_09985, A0A7W1XT76)
  5-(2-hydroxyethyl)-4-methylthiazole + ATP = 4-methyl-5-(2-phosphooxyethyl)-thiazole + ADP + H(+) [RHEA:24212]

Sub-pathway: thiamine phosphate from 4-amino-2-methyl-5-diphosphomethylpyrimidine and 4-methyl-5-(2-phosphoethyl)-thiazole
Step 1 of 1: thiamine phosphate synthase (EC 2.5.1.3). Genes: thiE (H2C83_04865, A0A7W1XQY3)
  4-methyl-5-(2-phosphooxyethyl)-thiazole + 4-amino-2-methyl-5-(diphosphooxymethyl)pyrimidine + H(+) = thiamine phosphate + diphosphate [RHEA:22328]
  2-(2-carboxy-4-methylthiazol-5-yl)ethyl phosphate + 4-amino-2-methyl-5-(diphosphooxymethyl)pyrimidine + 2 H(+) = thiamine phosphate + CO2 + diphosphate [RHEA:47848]
  2-[(2R,5Z)-2-carboxy-4-methylthiazol-5(2H)-ylidene]ethyl phosphate + 4-amino-2-methyl-5-(diphosphooxymethyl)pyrimidine + 2 H(+) = thiamine phosphate + CO2 + diphosphate [RHEA:47844]

Sub-pathway: thiamine diphosphate from thiamine phosphate
Step 1 of 1: thiamine-phosphate kinase (EC 2.7.4.16). Genes: thiL (H2C83_14870, A0A7W1XUM6)
  thiamine phosphate + ATP = thiamine diphosphate + ADP [RHEA:15913]

Not placed at a step:
Member: tRNA uracil 4-sulfurtransferase (EC 2.8.1.4). Genes: thiI (H2C83_14355, A0A7W1XUE4)
  [ThiI sulfur-carrier protein]-S-sulfanyl-L-cysteine + a uridine in tRNA + 2 reduced [2Fe-2S]-[ferredoxin] + ATP + H(+) = [ThiI sulfur-carrier protein]-L-cysteine + a 4-thiouridine in tRNA + 2 oxidized [2Fe-2S]-[ferredoxin] + AMP + diphosphate [RHEA:24176]
  [ThiS sulfur-carrier protein]-C-terminal Gly-Gly-AMP + S-sulfanyl-L-cysteinyl-[cysteine desulfurase] + AH2 = [ThiS sulfur-carrier protein]-C-terminal-Gly-aminoethanethioate + L-cysteinyl-[cysteine desulfurase] + A + AMP + 2 H(+) [RHEA:43340]
Member: phosphomethylpyrimidine synthase (EC 4.1.99.17). Genes: thiC (H2C83_08015, A0A7W1XS20)
  5-amino-1-(5-phospho-beta-D-ribosyl)imidazole + S-adenosyl-L-methionine = 4-amino-2-methyl-5-(phosphooxymethyl)pyrimidine + CO + 5'-deoxyadenosine + formate + L-methionine + 3 H(+) [RHEA:24840]
Member: thiazole synthase (EC 2.8.1.10). Genes: thiG (H2C83_12530, A0A7W2AS03)
  [ThiS sulfur-carrier protein]-C-terminal-Gly-aminoethanethioate + 2-iminoacetate + 1-deoxy-D-xylulose 5-phosphate = [ThiS sulfur-carrier protein]-C-terminal Gly-Gly + 2-[(2R,5Z)-2-carboxy-4-methylthiazol-5(2H)-ylidene]ethyl phosphate + 2 H2O + H(+) [RHEA:26297]

Pathway: thiamine diphosphate biosynthesis (cofactor biosynthesis) in Thermoactinomyces mirandus.
